Organism: Micromonospora marina. Proteins placed by automatic annotation (unreviewed entries).

Sub-pathway: AMP from IMP
Step 1 of 2: adenylosuccinate synthase (EC 6.3.4.4). Genes: purA (GA0070215_10279, A0A1C4UPZ6), purA (GA0070215_10288, A0A1C4UQN6)
  IMP + L-aspartate + GTP = N(6)-(1,2-dicarboxyethyl)-AMP + GDP + phosphate + 2 H(+) [RHEA:15753]
Step 2 of 2: adenylosuccinate lyase (EC 4.3.2.2). Genes: GA0070215_10271 (A0A1C4UPS6)
  N(6)-(1,2-dicarboxyethyl)-AMP = fumarate + AMP [RHEA:16853]
  (2S)-2-[5-amino-1-(5-phospho-beta-D-ribosyl)imidazole-4-carboxamido]succinate = 5-amino-1-(5-phospho-beta-D-ribosyl)imidazole-4-carboxamide + fumarate [RHEA:23920]

Not placed at a step:
Other members. Genes: GA0070215_10361 (A0A1C4VBN0)

Pathway: AMP biosynthesis via de novo pathway (purine metabolism) in Micromonospora marina.
